5-phospho-alpha-D-ribose 1-diphosphate biosynthesis in Natronococcus amylolyticus DSM 10524

Class: Metabolic intermediate biosynthesis. Proteins placed by automatic annotation (unreviewed entries).

Sub-pathway: 5-phospho-alpha-D-ribose 1-diphosphate from D-ribose 5-phosphate (route I)
Step 1 of 1: ribose-phosphate diphosphokinase (EC 2.7.6.1). Genes: prs (C491_06693, L9XCW6)
  D-ribose 5-phosphate + ATP = 5-phospho-alpha-D-ribose 1-diphosphate + AMP + H(+) [RHEA:15609]
